Organism: Streptomyces luteolifulvus. Proteins placed by automatic annotation (unreviewed entries).

Sub-pathway: (S)-malate from isocitrate
Step 2 of 2: malate synthase (EC 2.3.3.9). Genes: F7R91_03650 (A0A6H9V8C4)
  glyoxylate + acetyl-CoA + H2O = (S)-malate + CoA + H(+) [RHEA:18181]

Pathway: glyoxylate cycle (carbohydrate metabolism) in Streptomyces luteolifulvus.
